Organism: Bifidobacterium simiarum. Proteins placed by automatic annotation (unreviewed entries).

Other members. Genes: CSQ87_00240 (A0A2M9HGU1)

Pathway: proteasomal Pup-dependent pathway (protein degradation) in Bifidobacterium simiarum.
